beta-Alanine metabolism - Brevibacillus gelatini
KEGG pathway bgel00410
Organism: Brevibacillus gelatini (Prokaryotes > Bacteria > Bacilli > Brevibacillus)
Projected from a reference pathway through KEGG orthologs, so not all of it need apply to this organism.
Only part of this genome's gene assignments is listed here.
Class: Metabolism > Metabolism of other amino acids

## Reactions
beta-Alanine <=> 3-Oxopropanoate. beta-Alanine + 2-Oxoglutarate <=> 3-Oxopropanoate + L-Glutamate (R00908, EC 2.6.1.19). Catalysed by 4-aminobutyrate aminotransferase / (S)-3-amino-2-methylpropionate transaminase / 5-aminovalerate transaminase: gabT (AAFJ72_20945).
beta-Alanine => Pantothenate. ATP + (R)-Pantoate + beta-Alanine <=> AMP + Diphosphate + Pantothenate (R02473, EC 6.3.2.1). Catalysed by pantoate--beta-alanine ligase: panC (AAFJ72_10265).
L-Aspartate => beta-Alanine. L-Aspartate <=> beta-Alanine + CO2 (R00489, EC 4.1.1.11). Catalysed by aspartate 1-decarboxylase: panD (AAFJ72_10270), panD (AAFJ72_11425).
5,6-Dihydrouracil <=> Uracil. 5,6-Dihydrouracil + NAD+ <=> Uracil + NADH + H+ (R00977, EC 1.3.1.1). Catalysed by dihydropyrimidine dehydrogenase (NAD+) subunit PreA: preA (AAFJ72_11940).
5,6-Dihydrouracil <=> 3-Ureidopropionate. 5,6-Dihydrouracil + H2O <=> 3-Ureidopropionate (R02269, EC 3.5.2.2). Catalysed by dihydropyrimidinase: hydA (AAFJ72_11935).
